Organism: Gibbsiella quercinecans. Proteins placed by automatic annotation (unreviewed entries).

Member. Genes: AWC35_01450 (A0A250AVX1)
  apo-[aryl-carrier protein] + CoA = holo-[aryl-carrier protein] + adenosine 3',5'-bisphosphate + H(+) [RHEA:48404]
  apo-[peptidyl-carrier protein] + CoA = holo-[peptidyl-carrier protein] + adenosine 3',5'-bisphosphate + H(+) [RHEA:46228]

Pathway: enterobactin biosynthesis (siderophore biosynthesis) in Gibbsiella quercinecans.
